Degradation of CRY and PER proteins

Organism: Sus scrofa
Source: Reactome R-SSC-9932298

Inferred computationally, by protein orthology, from the curated human pathway; names of forms and residue numbers follow that pathway's proteins.

Evidence (PubMed): 17463251, 23452855, 23452856, 15917222, 18782782

Part of: Circadian clock

Steps:

Step 1: Proteolysis of K48polyUb-K,p-S-PER1,2,3
Inputs: K48polyUb-K,p-S-PER1,2,3
Outputs: 3 ubiquitin
Location: cytosol
Catalysed by: 26S proteasome, endopeptidase activity
Where:
  K48polyUb-K,p-S-PER1,2,3 = any of phospho-PER2, phospho-PER1, phospho-PER3
  phospho-PER2: with ubiquitinylated lysine, O-phospho-L-serine at 396, O-phospho-L-serine at 662, O-phospho-L-serine at 665, O-phospho-L-serine at 668, O-phospho-L-serine at 671, O-phospho-L-serine at 674, O-phospho-L-serine at 479
  phospho-PER1: with O-phospho-L-serine, ubiquitinylated lysine
  phospho-PER3: with O-phospho-L-serine, ubiquitinylated lysine
  ubiquitin = any of RPS27A(1-76), UBA52(1-76), UBC(1-76)
  26S proteasome = complex of 20S core particle, 19S regulatory particle
  20S core particle = complex of 2 20S CP inner ring, 2 20S CP outer ring
  20S CP inner ring = complex of PSMB3, PSMB1, PSMB2, Ghost homologue of PSMB4, Ghost homologue of PSMB6, A0A286ZS34, PSMB7
  20S CP outer ring = complex of Ghost homologue of PSMA1, Ghost homologue of PSMA4, PSMA6, PSMA3, PSMA7, Ghost homologue of PSMA2, Ghost homologue of PSMA5
  19S regulatory particle = complex of 19S RP base, 19S RP lid
  19S RP base = complex of ADRM1, PSMC4:PSMC5, PSMD1, PSMC2:PSMC1:PSMD2, PSMC3:PSMC6
  PSMC4:PSMC5 = complex of Ghost homologue of PSMC5, PSMC4
  PSMC2:PSMC1:PSMD2 = complex of PSMD2, PSMC2:PSMC1
  PSMC2:PSMC1 = complex of PSMC2, PSMC1
  PSMC3:PSMC6 = complex of PSMC3, PSMC6
  19S RP lid = complex of PSMD8, 19S RP lid particle 2
  19S RP lid particle 2 = complex of 19S RP lid particle 3, 19S RP Lid Module 1
  19S RP lid particle 3 = complex of PSMD6, PSMD3, Ghost homologue of SEM1
  19S RP Lid Module 1 = complex of PSMD11, PSMD7:PSMD12:PSMD13:PSMD14
  PSMD7:PSMD12:PSMD13:PSMD14 = complex of PSMD12, PSMD7, PSMD14, PSMD13
Evidence (PubMed): 15917222

Participating genes (30): A0A286ZS34, ADRM1, PER1, PER2, PER3, PSMA3, PSMA6, PSMA7, PSMB1, PSMB2, PSMB3, PSMB7, PSMC1, PSMC2, PSMC3, PSMC4, PSMC6, PSMD1, PSMD11, PSMD12, PSMD13, PSMD14, PSMD2, PSMD3, PSMD6, PSMD7, PSMD8, RPS27A, UBA52, UBC